Acarbose and validamycin biosynthesis - Micromonospora craniellae
KEGG pathway mcra00525
Organism: Micromonospora craniellae (Prokaryotes > Bacteria > Actinomycetota > Micromonospora)
Derived from the reference map by orthology, which does not show that the pathway is active here.
Class: Metabolism > Biosynthesis of other secondary metabolites

Reactions
- Acarbose => Acarbose 7IV-phosphate. ATP + Acarbose <=> ADP + Acarbose 7IV-phosphate (R11184, EC 2.7.1.187). Catalysed by acarbose 7IV-phosphotransferase: ID554_23100.
- D-Glucose 1-phosphate => dTDP-glucose. dTTP + D-Glucose 1-phosphate <=> Diphosphate + dTDP-glucose (R02328, EC 2.7.7.24). Catalysed by glucose-1-phosphate thymidylyltransferase: rfbA (ID554_27500).
- dTDP-glucose => dTDP-4-oxo-6-deoxy-D-glucose. dTDP-glucose <=> dTDP-4-oxo-6-deoxy-D-glucose + H2O (R06513, EC 4.2.1.46). Catalysed by dTDP-glucose 4,6-dehydratase: ID554_13335, rfbB (ID554_27495).
